A KEGG organism pathway
Organism: Paracoccus aerodenitrificans (Prokaryotes > Bacteria > Alphaproteobacteria > Paracoccus)
Genes are placed on KEGG's reference pathway by orthology. The organism may not use every step.

[Reactions]
3-[(3aS,4S,5R,7aS)-5-Hydroxy-7a-methyl-1-oxooctahydro-1H-inden-4-yl]-3-oxopropanoyl-CoA => Acetyl-CoA + (3aS,4S,5R,7aS)-5-Hydroxy-7a-methyl-1-oxooctahydro-1H-indene-4-carboxyl-CoA. 3-[(3aS,4S,5R,7aS)-5-Hydroxy-7a-methyl-1-oxooctahydro-1H-inden-4-yl]-3-oxopropanoyl-CoA + CoA <=> (3aS,4S,5R,7aS)-5-Hydroxy-7a-methyl-1-oxooctahydro-1H-indene-4-carboxyl-CoA + Acetyl-CoA (R13479, EC 2.3.1.16). Catalysed by acetyl-CoA acyltransferase: PAE61_04430, PAE61_10155.
9-Carboxy-6-methyl-3,7-dioxononanoyl-CoA => Acetyl-CoA + 7-Carboxy-4-methyl-5-oxoheptanoyl-CoA. 9-Carboxy-6-methyl-3,7-dioxononanoyl-CoA + CoA <=> 7-Carboxy-4-methyl-5-oxoheptanoyl-CoA + Acetyl-CoA (R13483, EC 2.3.1.16). Catalysed by acetyl-CoA acyltransferase: PAE61_04430, PAE61_10155.
(25R)-3-Oxocholest-4-en-26-oyl-CoA <=> (25S)-3-Oxocholest-4-en-26-oyl-CoA (R13462, EC 5.1.99.4). Catalysed by alpha-methylacyl-CoA racemase: PAE61_10175.
3,24-Dioxocholest-4-en-26-oyl-CoA => Propanoyl-CoA + 3-Oxochol-4-en-24-oyl-CoA. 3,24-Dioxocholest-4-en-26-oyl-CoA + CoA <=> 3-Oxochol-4-en-24-oyl-CoA + Propanoyl-CoA (R13467, EC 2.3.1.16). Catalysed by acetyl-CoA acyltransferase: PAE61_04430, PAE61_10155.
3,22-Dioxochol-4-en-24-oyl-CoA => Acetyl-CoA + 3-Oxopregnene-20-carboxyl-CoA. 3,22-Dioxochol-4-en-24-oyl-CoA + CoA <=> 3-Oxopregnene-20-carboxyl-CoA + Acetyl-CoA (R13471, EC 2.3.1.16). Catalysed by acetyl-CoA acyltransferase: PAE61_04430, PAE61_10155.

The pathway described above: Steroid degradation - Paracoccus aerodenitrificans
KEGG pathway paez00984
Class: Metabolism > Xenobiotics biodegradation and metabolism
